Organism: Digitaria exilis
Source: MapMan bin assignment (PLAZA 5.0)

Transporter (2):
Dexi1A01G0001880, Dexi1B01G0001840

MapMan bin: Phytohormone action > salicylic acid > transport
Identifier: 11.8.4
Parent bin: Phytohormone action > salicylic acid
Child terms with annotated genes: Phytohormone action > salicylic acid > transport > salicylic acid transporter (EDS5) (2)
